Phosphatidylcholine biosynthesis in Aspergillus flavus NRRL3357

Class: Phospholipid metabolism. Proteins placed by automatic annotation (unreviewed entries).

Member: phosphatidyl-N-methylethanolamine N-methyltransferase (EC 2.1.1.71). Genes: F9C07_2061608 (A0A7U2MRT8)
  a 1,2-diacyl-sn-glycero-3-phospho-N-methylethanolamine + S-adenosyl-L-methionine = a 1,2-diacyl-sn-glycero-3-phospho-N,N-dimethylethanolamine + S-adenosyl-L-homocysteine + H(+) [RHEA:32735]
  a 1,2-diacyl-sn-glycero-3-phospho-N,N-dimethylethanolamine + S-adenosyl-L-methionine = a 1,2-diacyl-sn-glycero-3-phosphocholine + S-adenosyl-L-homocysteine + H(+) [RHEA:32739]
